MapMan bin: RNA biosynthesis > organelle machinery > RNA polymerase activities > plastid-encoded RNA polymerase (PEP) complex > essential co-factor components > component PAP7/TAC14
Species: Brassica rapa
Database: MapMan bin assignment (PLAZA 5.0)
Identifier: 15.6.1.2.2.7
Parent bin: RNA biosynthesis > organelle machinery > RNA polymerase activities > plastid-encoded RNA polymerase (PEP) complex > essential co-factor components

Genes assigned to this bin (2):
- BraA08t33451Z
- BraA04t18443Z
